A KEGG organism pathway
Organism: Puccinia graminis (Eukaryotes > Fungi > Basidiomycetes > Pucciniomycetes)
Genes are placed on KEGG's reference pathway by orthology. The organism may not use every step.

Reactions
- OPC8-CoA => trans-2-Enoyl-OPC8-CoA. OPC8-CoA + FAD <=> trans-2-Enoyl-OPC8-CoA + FADH2 (R07888, EC 1.3.3.6). Catalysed by acyl-CoA oxidase: PGTG_00655, PGTG_06197.
- 3-Oxo-OPC8-CoA => OPC6-CoA. OPC6-CoA + Acetyl-CoA <=> CoA + 3-Oxo-OPC8-CoA (R07891, EC 2.3.1.16). Catalysed by acetyl-CoA acyltransferase 1: PGTG_09502, PGTG_11395.
- OPC6-CoA => trans-2-Enoyl-OPC6-CoA. OPC6-CoA + FAD <=> trans-2-Enoyl-OPC6-CoA + FADH2 (R07892, EC 1.3.3.6). Catalysed by acyl-CoA oxidase: PGTG_00655, PGTG_06197.
- 3-Oxo-OPC6-CoA => OPC4-CoA. OPC4-CoA + Acetyl-CoA <=> CoA + 3-Oxo-OPC6-CoA (R07895, EC 2.3.1.16). Catalysed by acetyl-CoA acyltransferase 1: PGTG_09502, PGTG_11395.
- OPC4-CoA => trans-2-Enoyl-OPC4-CoA. OPC4-CoA + FAD <=> trans-2-Enoyl-OPC4-CoA + FADH2 (R07896, EC 1.3.3.6). Catalysed by acyl-CoA oxidase: PGTG_00655, PGTG_06197.
- 3-Oxo-OPC4-CoA => (+)-7-Isojasmonic acid CoA. (+)-7-Isojasmonic acid CoA + Acetyl-CoA <=> CoA + 3-Oxo-OPC4-CoA (R07899, EC 2.3.1.16). Catalysed by acetyl-CoA acyltransferase 1: PGTG_09502, PGTG_11395.

This pathway is alpha-Linolenic acid metabolism - Puccinia graminis.
KEGG pathway pgr00592
Class: Metabolism > Lipid metabolism
